Urea degradation in Massilia eurypsychrophila

Class: Nitrogen metabolism. Proteins placed by automatic annotation (unreviewed entries).

Sub-pathway: CO(2) and NH(3) from urea (urease route)
Step 1 of 1: urease (EC 3.5.1.5). Genes: ureC (CR105_23530, A0A2G8T9A2), ureA (CR105_23540, A0A2G8T9B3), ureB (CR105_23535, A0A2G8T9D3)
  urea + 2 H2O + H(+) = hydrogencarbonate + 2 NH4(+) [RHEA:20557]
